Carbon fixation in photosynthetic organisms - Corynebacterium ammoniagenes
KEGG pathway camg00710
Organism: Corynebacterium ammoniagenes (Prokaryotes > Bacteria > Actinomycetota > Corynebacterium)
Genes are placed on KEGG's reference pathway by orthology. The organism may not use every step.
Class: Metabolism > Energy metabolism

## CAM (Crassulacean acid metabolism), dark (module M00168, complete in this genome)
(1) Phosphoenolpyruvate + CO2 => Oxaloacetate. Orthophosphate + Oxaloacetate <=> H2O + Phosphoenolpyruvate + CO2 (R00345, EC 4.1.1.31). Catalysed by phosphoenolpyruvate carboxylase: CAMM_02390.
(2) Oxaloacetate => (S)-Malate. (S)-Malate + NAD+ <=> Oxaloacetate + NADH + H+ (R00342, EC 1.1.1.37). Catalysed by malate dehydrogenase: CAMM_10195.

## Reductive pentose phosphate cycle (Calvin cycle) (module M00165, partly present)
(1) CO2 + D-Ribulose 1,5-bisphosphate => 3-Phospho-D-glycerate. Reaction R00024. No gene is listed for this step.
(2) 3-Phospho-D-glycerate => 3-Phospho-D-glyceroyl phosphate. ATP + 3-Phospho-D-glycerate <=> ADP + 3-Phospho-D-glyceroyl phosphate (R01512, EC 2.7.2.3). Catalysed by phosphoglycerate kinase: pgk (CAMM_07050).
(3) 3-Phospho-D-glyceroyl phosphate => D-Glyceraldehyde 3-phosphate. D-Glyceraldehyde 3-phosphate + Orthophosphate + NAD+ <=> 3-Phospho-D-glyceroyl phosphate + NADH + H+ (R01061, EC 1.2.1.12). Catalysed by glyceraldehyde 3-phosphate dehydrogenase (phosphorylating): CAMM_07055, CAMM_09145.
(4) D-Glyceraldehyde 3-phosphate <=> Glycerone phosphate (R01015, EC 5.3.1.1). Catalysed by triosephosphate isomerase (TIM): CAMM_07045.
(5) D-Glyceraldehyde 3-phosphate + Glycerone phosphate => D-Fructose 1,6-bisphosphate. D-Fructose 1,6-bisphosphate <=> Glycerone phosphate + D-Glyceraldehyde 3-phosphate (R01068, EC 4.1.2.13). Catalysed by fructose-bisphosphate aldolase, class II: CAMM_11485.
(6) D-Fructose 1,6-bisphosphate => D-Fructose 6-phosphate. D-Fructose 1,6-bisphosphate + H2O <=> D-Fructose 6-phosphate + Orthophosphate (R00762, EC 3.1.3.11). Catalysed by fructose-1,6-bisphosphatase II: glpX (CAMM_08925).
(7) D-Fructose 6-phosphate + D-Glyceraldehyde 3-phosphate <=> D-Erythrose 4-phosphate + D-Xylulose 5-phosphate (R01067, EC 2.2.1.1). Catalysed by transketolase: CAMM_07015.
(8) D-Erythrose 4-phosphate + Glycerone phosphate => Sedoheptulose 1,7-bisphosphate. Sedoheptulose 1,7-bisphosphate <=> Glycerone phosphate + D-Erythrose 4-phosphate (R01829, EC 4.1.2.13). Catalysed by fructose-bisphosphate aldolase, class II: CAMM_11485.
(9) From the product of step 7: D-Erythrose 4-phosphate + D-Fructose 6-phosphate => Sedoheptulose 7-phosphate + D-Glyceraldehyde 3-phosphate. Sedoheptulose 7-phosphate + D-Glyceraldehyde 3-phosphate <=> D-Erythrose 4-phosphate + D-Fructose 6-phosphate (R08575, EC 2.2.1.2). Catalysed by transaldolase: CAMM_07020.
(10) From the product of step 8: Sedoheptulose 1,7-bisphosphate => Sedoheptulose 7-phosphate. Reaction R01845. No gene is listed for this step.
(11) Sedoheptulose 7-phosphate + D-Glyceraldehyde 3-phosphate <=> D-Ribose 5-phosphate + D-Xylulose 5-phosphate (R01641, EC 2.2.1.1). Catalysed by transketolase: CAMM_07015.
(12) D-Ribose 5-phosphate <=> D-Ribulose 5-phosphate (R01056, EC 5.3.1.6). Catalysed by ribose 5-phosphate isomerase B: CAMM_10250.
(13) From the product of step 11: D-Xylulose 5-phosphate => D-Ribulose 5-phosphate. D-Ribulose 5-phosphate <=> D-Xylulose 5-phosphate (R01529, EC 5.1.3.1). Catalysed by ribulose-phosphate 3-epimerase: CAMM_07105.
(14) D-Ribulose 5-phosphate => D-Ribulose 1,5-bisphosphate. Reaction R01523. No gene is listed for this step.

## Modules complete in this genome
  CAM (Crassulacean acid metabolism), dark (M00168)
